L-tryptophan biosynthesis in Flexistipes sinusarabici DSM 4947

Class: Amino-acid biosynthesis. Proteins placed by automatic annotation (unreviewed entries).

Sub-pathway: L-tryptophan from chorismate
Step 2 of 5: anthranilate phosphoribosyltransferase (EC 2.4.2.18). Genes: trpD (Flexsi_2019, F8E512)
  N-(5-phospho-beta-D-ribosyl)anthranilate + diphosphate = 5-phospho-alpha-D-ribose 1-diphosphate + anthranilate [RHEA:11768]
Step 3 of 5: phosphoribosylanthranilate isomerase (EC 5.3.1.24). Genes: trpF (Flexsi_2021, F8E514)
  N-(5-phospho-beta-D-ribosyl)anthranilate = 1-(2-carboxyphenylamino)-1-deoxy-D-ribulose 5-phosphate [RHEA:21540]
Step 4 of 5: indole-3-glycerol-phosphate synthase (EC 4.1.1.48). Genes: Flexsi_2020 (F8E513)
  1-(2-carboxyphenylamino)-1-deoxy-D-ribulose 5-phosphate + H(+) = (1S,2R)-1-C-(indol-3-yl)glycerol 3-phosphate + CO2 + H2O [RHEA:23476]
Step 5 of 5: tryptophan synthase (EC 4.2.1.20). Genes: trpB (Flexsi_2022, F8E515), Flexsi_2023 (F8E516), trpB (Flexsi_1293, F8E7F8)
  (1S,2R)-1-C-(indol-3-yl)glycerol 3-phosphate + L-serine = D-glyceraldehyde 3-phosphate + L-tryptophan + H2O [RHEA:10532]
